Glycerolipid metabolism in Microbacterium oxydans BEL4b
Subsystem of EMBL GEMs Microbacterium oxydans BEL4b, a genome-scale metabolic model of Microbacterium oxydans BEL4b. It holds 3 reactions and 5 genes.
The model file names no subsystems; reactions are grouped by the subsystem or pathway that their identifiers have in BiGG, VMH, KEGG or MetaCyc, so a group may be only a fragment of its pathway.

- D-Glyceraldehyde + H+ + Nicotinamide adenine dinucleotide phosphate - reduced -> Glycerol + Nicotinamide adenine dinucleotide phosphate in the cytosol. Alcohol dehydrogenase  glycerol  NADP (EC 1.1.1.72), encoded by WP_082071548.1 or WP_082071704.1.
- ATP + Dihydroxyacetone -> ADP + Dihydroxyacetone phosphate + H+ in the cytosol. Dihydroxyacetone kinase (EC 2.7.1.29), encoded by WP_045280387.1.
- D-Glyceraldehyde + H2O + Nicotinamide adenine dinucleotide -> (R)-Glycerate + 2 H+ + Nicotinamide adenine dinucleotide - reduced in the cytosol. D-Glyceraldehyde dehydrogenase (EC 1.2.1.3), encoded by WP_045278517.1 or WP_045279380.1.

Genes: WP_082071548.1, WP_082071704.1, WP_045280387.1, WP_045278517.1, WP_045279380.1